Riboflavin/FAD biosynthesis in Symbiobacterium thermophilum IAM 14863

Genome GCF_000009905.1 (Clostridia); 2 of 12 orthologous groups present.

- RifK, Archaeal riboflavin kinase (COG1339; EC 2.7.1.161): STH_RS03455 (WP_043713237.1, 160 aa)
- RibF1, FAD synthase (COG0196; EC 2.7.7.2): STH_RS07695 (WP_011195656.1, 330 aa)
Not found in this genome: ribA (COG0807), gch3 (COG2429), ArfB (COG1402), RibD1 (COG0117), RibD2 (COG1985), RibB (COG0108), RibE (COG0054), RibC (COG0307), RibCA (COG1731), RibL (COG0615)
